L-methionine biosynthesis via de novo pathway in Rotaria socialis

Class: Amino-acid biosynthesis. Proteins placed by automatic annotation (unreviewed entries).

Other members. Genes: UJA718_LOCUS8149 (A0A820DAX5)
